Cell wall polysaccharide biosynthesis in Mycobacterium uberis

Class: Cell wall biogenesis. Proteins placed by automatic annotation (unreviewed entries).

Other members. Genes: MUBE_00435 (A0A3E1HLI1)
